One subsystem of Lactobacillus namurensis DSM 19117 (Tjmoutinho/Lactobacillus), a genome-scale metabolic model of Levilactobacillus namurensis DSM 19117: 3 reactions and 5 genes.
The model file names no subsystems; reactions are grouped by the subsystem or pathway that their identifiers have in BiGG, VMH, KEGG or MetaCyc, so a group may be only a fragment of its pathway.

- ATP + Acetate <-> ADP + Acetylphosphate in the cytosol. ATP:acetate phosphotransferase (EC 2.7.2.1, 2.7.2.15), encoded by 1423773_._3_._peg_._1183 or 1423773_._3_._peg_._493 or 1423773_._3_._peg_._933.
- Phosphate + Acetyl-CoA <-> CoA + Acetylphosphate in the cytosol. acetyl-CoA:phosphate acetyltransferase (EC 2.3.1.8), encoded by 1423773_._3_._peg_._1649.
- L-Arginine + Taurine <-> Ornithine + Taurocyamine in the cytosol. L-arginine:taurine amidinotransferase (EC 2.1.4.1), encoded by 1423773_._3_._peg_._19.

Subsystem: Taurine and hypotaurine metabolism